Path2Models BMID000000141432: Geraniol degradation
Organism: Cyanidioschyzon merolae strain 10D
1 reaction and 1 gene.
The model assigns no subsystems; reactions are grouped by the KEGG pathway of their KEGG reaction, so a group may be only a fragment of its pathway. Arrows are two-way because the pipeline did not curate directions.

1. 3-hydroxy-3-(4-methylpent-3-en-1-yl)glutaryl-CoA acetate-lyase (7-methyl-3-oxooct-6-enoyl-CoA-forming) (MNXR56735_i), EC 4.1.3.26, 4.1.3.4
   4 H(+) + acetate + 7-methyl-3-oxooct-6-enoyl-CoA OK <-> 4 H(+) + 3-hydroxy-3-(4-methylpent-3-en-1-yl)glutaryl-CoA(5-)  (intracellular)
   Genes: CYME_CMA068C